EMBL GEMs Desulfofustis glycolicus DSM 9705: 4 hydroxyphenylacetate catabolism
Organism: Desulfofustis glycolicus DSM 9705
6 reactions and 1 gene.
The model file names no subsystems; reactions are grouped by the subsystem or pathway that their identifiers have in BiGG, VMH, KEGG or MetaCyc, so a group may be only a fragment of its pathway.

- FADH2 + O2 + 4-Hydroxyphenylacetate => FAD + H2O + 3-4-Dihydroxyphenylacetate in the cytosol. 4 hydroxyphenylacetate 3 monooxygenase FADH2 (EC 1.14.14.9), no gene assigned.
- O2 + 3-4-Dihydroxyphenylacetate => H+ + 2-Hydroxy-5-carboxymethylmuconate-Semialdehyde in the cytosol. 3 4 dihydroxyphenylacetate 2 3 dioxygenase (EC 1.13.11.15), no gene assigned.
- H2O + NAD+ + 2-Hydroxy-5-carboxymethylmuconate-Semialdehyde => 2 H+ + NADH + 5-Carboxymethyl-2-hydroxymuconate in the cytosol. 4 carboxy 2 hydroxymuconate 6 semialdehyde dehydrogenase (EC 1.2.1.60), no gene assigned.
- H+ + 5-Carboxy-2-oxohept-3-enedioate => CO2 + 2-Hydroxyhepta-2-4-dienedioate in the cytosol. 5 carboxy 2 oxohept 3 enedioate decarboxylation, encoded by WP_073378118.1.
- H2O + 2-Hydroxyhepta-2-4-dienedioate => 4-Hydroxy-2-ketopimelate in the cytosol. 2hh24dd hydratase, no gene assigned.
- 4-Hydroxy-2-ketopimelate => Pyruvate + Succinic semialdehyde in the cytosol. 4h2kpi Lyase (EC 4.1.2.52), no gene assigned.